One subsystem of EMBL GEMs Dissulfuribacter thermophilus S69, a genome-scale metabolic model of Dissulfuribacter thermophilus S69: 9 reactions and 7 genes.
The model file names no subsystems; reactions are grouped by the subsystem or pathway that their identifiers have in BiGG, VMH, KEGG or MetaCyc, so a group may be only a fragment of its pathway.

1. Histidinol-phosphatase, EC 3.1.3.15
   H2O + L-Histidinol phosphate -> L-Histidinol + Phosphate  (cytosol)

2. Histidinol dehydrogenase, EC 1.1.1.23
   H2O + L-Histidinol + 2 NAD+ -> 3 H+ + L-Histidine + 2 NADH  (cytosol)
   Genes: WP_067616615.1

3. Phosphoribosylpyrophosphate synthetase, EC 2.7.6.1
   ATP + Alpha-D-Ribose 5-phosphate <-> AMP + H+ + 5-Phospho-alpha-D-ribose 1-diphosphate  (cytosol)
   Genes: WP_067617323.1

4. ATP phosphoribosyltransferase, EC 2.4.2.17
   ATP + 5-Phospho-alpha-D-ribose 1-diphosphate -> Diphosphate + 1-(5-Phosphoribosyl)-ATP  (cytosol)
   Genes: WP_067615761.1

5. Phosphoribosyl-ATP pyrophosphatase, EC 3.6.1.31
   H2O + 1-(5-Phosphoribosyl)-ATP -> H+ + Diphosphate + 1-(5-Phosphoribosyl)-AMP  (cytosol)
   Genes: WP_067615759.1

6. Phosphoribosyl-AMP cyclohydrolase, EC 3.5.4.19
   H2O + 1-(5-Phosphoribosyl)-AMP -> 1-(5-Phosphoribosyl)-5-[(5-phosphoribosylamino)methylideneamino]imidazole-4-carboxamide  (cytosol)
   Genes: WP_067615759.1

7. 1-(5-phosphoribosyl)-5-[(5-phosphoribosylamino)methylideneamino)imidazole-4-carboxamide isomerase, EC 5.3.1.16
   1-(5-Phosphoribosyl)-5-[(5-phosphoribosylamino)methylideneamino]imidazole-4-carboxamide <-> 5-[(5-phospho-1-deoxyribulos-1-ylamino)methylideneamino]-1-(5-phosphoribosyl)imidazole-4-carboxamide  (cytosol)
   Genes: WP_067616523.1

8. Imidazole-glycerol-3-phosphate synthase, EC 4.1.3.-
   L-Glutamine + 5-[(5-phospho-1-deoxyribulos-1-ylamino)methylideneamino]-1-(5-phosphoribosyl)imidazole-4-carboxamide -> 5-Amino-1-(5-Phospho-D-ribosyl)imidazole-4-carboxamide + D-erythro-1-(Imidazol-4-yl)glycerol 3-phosphate + L-Glutamate + H+  (cytosol)
   Genes: WP_067617608.1

9. Imidazoleglycerol-phosphate dehydratase, EC 4.2.1.19
   D-erythro-1-(Imidazol-4-yl)glycerol 3-phosphate -> H2O + 3-(Imidazol-4-yl)-2-oxopropyl phosphate  (cytosol)
   Genes: WP_067617376.1

Genes: WP_067615761.1, WP_067616615.1, WP_067617608.1, WP_067617376.1, WP_067615759.1, WP_067616523.1, WP_067617323.1

Subsystem: Histidine metabolism